MapMan bin: Coenzyme metabolism > chlorophyll metabolism > chlorophyll biosynthesis > Mg-protoporphyrin IX monomethylester cyclase complex > catalytic component CRD1
Species: Quercus lobata
Database: MapMan bin assignment (PLAZA 5.0)
Identifier: 7.13.1.3.1
Parent bin: Coenzyme metabolism > chlorophyll metabolism > chlorophyll biosynthesis > Mg-protoporphyrin IX monomethylester cyclase complex

Genes assigned to this bin (1):
- CRD1 (dicarboxylate diiron protein, putative (Crd1))
